Organism: Homo sapiens
Evidence: text mining, prediction, high-throughput screens or automatic expansion of pathway diagrams; not curated as such by hand

Text-mined or predicted regulation:
- Transcription factors without a cited paper, each regulates transcription of [this gene product]: CEBPA, CTCF, ESR1, FOXA1, GATA2, GATA3, HNF4A, MITF, TFAP2C [PAZAR, DoRothEA confidence D]; CREB3, SETDB1, USF1 [ReMap, DoRothEA confidence D]

Target: CLCN4
Identifier: P51793
Protein name: H(+)/Cl(-) exchange transporter 4